# Protein biosynthesis > organelle machinery > plastidial ribosome > small ribosomal subunit proteome > component psRPS2

Organism: Brassica rapa
Source: MapMan bin assignment (PLAZA 5.0)

Genes assigned to this bin (3):
- BraSC143t45680Z
- BraSC58t46404Z
- BraSC59t46514Z

Identifier: 17.7.2.2.2
Parent bin: Protein biosynthesis > organelle machinery > plastidial ribosome > small ribosomal subunit proteome
